EMBL GEMs Streptomyces azureus ATCC 14921, a genome-scale metabolic model of Streptomyces azureus ATCC 14921: subsystems with one or two reactions
The model file names no subsystems; reactions are grouped by the subsystem or pathway that their identifiers have in BiGG, VMH, KEGG or MetaCyc, so a group may be only a fragment of its pathway.

Benzoate degradation
1. 3-oxoadipyl-CoA thiolase (3OXCOAT), EC 2.3.1.174
   Coenzyme A + 3-Oxoadipyl-CoA => Acetyl-CoA + Succinyl-CoA  (cytosol)
   Genes: WP_059415418.1 or WP_059421055.1

Aminosugars metabolism
1. Phosphoacetylglucosamine mutase (ACGAMPM), EC 5.4.2.3
   N-Acetyl-D-glucosamine 6-phosphate <=> N-Acetyl-D-glucosamine 1-phosphate  (cytosol)
   Genes: WP_059424860.1

Nucleotides
1. Adenylate kinase (d form) (ADKd)
   DAMP + DATP <=> 2 DADP  (cytosol)
   Genes: WP_059424844.1
2. Sulfate adenylyltransferase (SADT), EC 2.7.7.4
   ATP + H+ + Sulfate => Adenosine 5'-phosphosulfate + Diphosphate  (cytosol)
   Genes: WP_059416720.1 and WP_059416721.1

Purine synthesis
1. Adenosine kinase (ADNK3)
   Adenosine + GTP => AMP + GDP + H+  (cytosol)
   Genes: WP_059415436.1
2. Adenosine kinase (ADNK4)
   Adenosine + DGTP => AMP + DGDP + H+  (cytosol)
   Genes: WP_059415436.1

Transport of unknown mechanism
1. Acetamide transport, extracellular (ADtr)
   Acetamide [extracellular space] <=> Acetamide [cytosol]

Coenzymes and prosthetic groups
1. 4 amino 5 hydroxymethyl 2 methylpyrimidine synthetase (AHMMPS_1)
   5-amino-1-(5-phospho-D-ribosyl)imidazole + H2O => 4-Amino-5-hydroxymethyl-2-methylpyrimidine + Glycolaldehyde + 0.5 O2 + Phosphate  (cytosol)
   Genes: WP_059414726.1
2. Biotin synthase (BTS_1), EC 2.8.1.6
   Dethiobiotin + 2 Sulfur => Biotin + H+ + Hydrogen sulfide  (cytosol)
   Genes: WP_059417628.1

IMP Biosynthesis
1. Phosphoribosylaminoimidazole carboxylase (AIRCr), EC 4.1.1.21
   5-amino-1-(5-phospho-D-ribosyl)imidazole + CO2 <=> 5-amino-1-(5-phospho-D-ribosyl)imidazole-4-carboxylate + H+  (cytosol)
   Genes: (WP_059423547.1 and WP_078945454.1) or (WP_078945454.1 and WP_078945455.1)

Amino Acid Metabolism
1. L-alanine dehydrogenase (ALAD_L), EC 1.4.1.1
   L-Alanine + H2O + Nicotinamide adenine dinucleotide => H+ + Nicotinamide adenine dinucleotide - reduced + Ammonium + Pyruvate  (cytosol)
   Genes: WP_059416835.1
2. Ornithine transacetylase (ORNTAC), EC 2.3.1.35
   N2-Acetyl-L-ornithine + L-Glutamate <=> N-Acetyl-L-glutamate + Ornithine  (cytosol)
   Genes: WP_059419267.1 or WP_059422883.1

Purine metabolism
1. Allantoin transport in via proton symport (ALLTNt2r)
   Allantoin [extracellular space] + H+ [extracellular space] <=> Allantoin [cytosol] + H+ [cytosol]
   Genes: WP_059422118.1 or WP_059423818.1
2. Nucleoside diphosphate kinase  ATPIDP (NDPK9), EC 2.7.4.6
   ATP + IDP => ADP + ITP  (cytosol)
   Genes: WP_059424150.1

Ubiquinone Biosynthesis
1. S-adenosylmethione:2-demthylmenaquinone methyltransferase (menaquinone 8) (AMMQT8)
   2-Demethylmenaquinone 8 + S-Adenosyl-L-methionine + H+ => S-Adenosyl-L-homocysteine + Menaquinol 8  (cytosol)
   Genes: WP_059424639.1

ATP-driven transport
1. L-arginine transport via ABC system (ARGabc), EC 3.6.3.21
   ATP [cytosol] + H2O [cytosol] + L-Arginine [extracellular space] => ADP [cytosol] + L-Arginine [cytosol] + H+ [cytosol] + Phosphate [cytosol]
   Genes: WP_059416588.1 and WP_059420116.1 and WP_059422326.1

Urea cycle/amino group metabolism
1. Arginase (ARGN), EC 3.5.3.1
   L-Arginine + H2O => Ornithine + Urea  (cytosol)
   Genes: WP_059415658.1

Glycine, serine and threonine metabolism
1. Betaine-aldehyde dehydrogenase (BETALDHx), EC 1.2.1.8
   Betaine aldehyde + H2O + Nicotinamide adenine dinucleotide => Glycine betaine + 2 H+ + Nicotinamide adenine dinucleotide - reduced  (cytosol)
   Genes: WP_059413768.1 or WP_059414181.1
2. Glycine-cleavage complex (GCCa), EC 1.4.4.2
   Glycine + H+ + Lipoylprotein => CO2 + S Aminomethyldihydrolipoylprotein  (cytosol)
   Genes: WP_059416759.1

Alternate Carbon and Nitrogen source, Amines and Polyamines Metabolism
1. Betaine-aldehyde dehydrogenase (BETALDHy), EC 1.2.1.8
   Betaine aldehyde + H2O + Nicotinamide adenine dinucleotide phosphate => Glycine betaine + 2 H+ + Nicotinamide adenine dinucleotide phosphate - reduced  (cytosol)
   Genes: WP_059413768.1

Folate biosynthesis
1. Dihydroneopterin aldolase (DHNPA_1)
   Dihydroneopterin => Glycolaldehyde + 2 Amino 4 hydroxy 6 hydroxymethyl 7 8 dihydropteridine  (cytosol)
2. PABB, EC 2.6.1.85
   Chorismate + Ammonium => 4-amino-4-deoxychorismate + H2O  (cytosol)
   Genes: WP_059414166.1

UTP/CTP de novo Synthesis
1. DHORD3, EC 1.3.3.1
   (S)-Dihydroorotate + Menaquinone 6 <=> Orotate + Menaquinol 6  (cytosol)
   Genes: WP_059416318.1

Phenylacetyl-CoA pathway
1. 1,2-Dihydroxy-1,2-dihydrophenylacetyl-CoA Hydratase/Isomerase/Ketothiolase complex (DHPACCOAHIT)
   Coenzyme A + 2 H2O + 1,2-Dihydroxy-1,2-dihydrophenylacetyl-CoA => (3S)-3-Hydroxyadipyl-CoA + Acetyl-CoA + H+ + H2  (cytosol)
   Genes: (WP_059417784.1 and WP_059421055.1 and WP_078945521.1) or (WP_059418432.1 and WP_059421055.1 and WP_078945521.1)

Riboflavin metabolism
1. GTP cyclohydrolase II (GTPCII)
   GTP + 3 H2O => Formate + 2 H+ + Diphosphate + 2 5 Diamino 6 hydroxy 4 5 phosphoribosylamino pyrimidine  (cytosol)
   Genes: WP_059416277.1 or WP_059420574.1 or WP_059421618.1
2. Diaminohydroxyphosphoribosylaminopyrimidine deaminase (DHPPDA)
   H+ + H2O + 2 5 Diamino 6 hydroxy 4 5 phosphoribosylamino pyrimidine => 5-Amino-6-(5'-phosphoribosylamino)uracil + Ammonium  (cytosol)

Cellulose Metabolism
1. Endoglucanase (beta-1,4 glc) (extracellular) (EGLUCe)
   124 H2O + Celluose (n=500 repeating units, beta-1,4 glc) => 125 Cellulose (n=4 repeating units)  (extracellular space)
   Genes: WP_059419157.1

Methane metabolism
1. Formate dehydrogenase (FDH), EC 1.2.1.2
   Formate + Nicotinamide adenine dinucleotide => CO2 + Nicotinamide adenine dinucleotide - reduced  (cytosol)
   Genes: WP_059414208.1 and WP_059419746.1

Wood Ljungadhl Pathway
1. Formate Dehydrogenase(Ferredoxin dependent) (FDH7)
   CO2 + H+ + Ferredoxin (reduced form 4:2) => Formate + Ferredoxin (oxidized form 4:2)  (cytosol)
   Genes: WP_059419718.1

Iron uptake and metabolism
1. Flavodoxin reductase (NADPH) (FLDR2)
   2 Flavodoxin semi oxidized + Nicotinamide adenine dinucleotide phosphate - reduced => 2 Flavodoxin reduced + H+ + Nicotinamide adenine dinucleotide phosphate  (cytosol)

Photosynthesis
1. Ferredoxin---NADP+ reductase (FNOR), EC 1.18.1.2
   H+ + Nicotinamide adenine dinucleotide phosphate + 2 Reduced ferredoxin <=> Nicotinamide adenine dinucleotide phosphate - reduced + 2 Oxidized ferredoxin  (cytosol)
2. Mehler reaction (MEHLER), EC 1.6.3.2
   H+ + Nicotinamide adenine dinucleotide phosphate - reduced + 0.5 O2 => H2O + Nicotinamide adenine dinucleotide phosphate  (cytosol)
   Genes: WP_078945302.1

Respiratory chain
1. FRDO, EC 1.18.1.2
   Nicotinamide adenine dinucleotide phosphate + Reduced ferredoxin <=> H+ + Nicotinamide adenine dinucleotide phosphate - reduced + Oxidized ferredoxin  (cytosol)
   Genes: WP_059424718.1 and WP_059424720.1

One carbon pool by folate
1. Glycine cleavage complex (GCCb), EC 2.1.2.10
   5,6,7,8-Tetrahydrofolate + S Aminomethyldihydrolipoylprotein => 5,10-Methylenetetrahydrofolate + Ammonium + Dihydrolipolprotein  (cytosol)
   Genes: WP_059422731.1 or (WP_059422730.1 and WP_059422731.1)

Glyoxylate and dicarboxylate metabolism
1. Glycolate oxidase (GLYCTO1), EC 1.1.3.15
   Glycolate + O2 => Glyoxylate + Hydrogen peroxide  (cytosol)
   Genes: WP_059417243.1 or WP_059421392.1
2. Glyoxylate oxidase (GLXO1)
   Glyoxylate + H2O + Nicotinamide adenine dinucleotide => 2 H+ + Nicotinamide adenine dinucleotide - reduced + Oxalate  (cytosol)
   Genes: WP_059419105.1 or WP_059424118.1

Glutathione metabolism
1. Glutathione peridoxase (GTHPi), EC 1.11.1.9
   2 Reduced glutathione + Hydrogen peroxide => Oxidized glutathione + 2 H2O  (cytosol)
   Genes: WP_059424104.1
2. 5-Oxoproline amidohydrolase (ATP-hydrolysing) (ir) (OPAH), EC 3.5.2.9
   ATP + 2 H2O + 5-Oxoproline => ADP + L-Glutamate + H+ + Phosphate  (cytosol)
   Genes: WP_059416047.1

Terpenoid backbone biosynthesis
1. Hydroxymethylglutaryl-CoA lyase (HMGL), EC 4.1.3.4
   Hydroxymethylglutaryl CoA => Acetoacetate + Acetyl-CoA  (cytosol)
   Genes: WP_059415830.1

Energy Metabolism
1. Hydrogenase (menaquinone8: 2 protons) (HYD2)
   2 H+ [cytosol] + H2 [cytosol] + Menaquinone 8 [cytosol] => Menaquinol 8 [cytosol] + 2 H+ [extracellular space]
   Genes: WP_059419951.1 and WP_059419952.1
2. NADH dehydrogenase (NADHDH)
   3 H+ [cytosol] + Nicotinamide adenine dinucleotide - reduced [cytosol] + Ubiquinone [cytosol] => Nicotinamide adenine dinucleotide [cytosol] + 2 H+ [extracellular space] + Ubiquinol [cytosol]
   Genes: WP_059416958.1

ICIT transport
1. Isocitrate transport inout via proton symport (ICITt2)
   H+ [extracellular space] + Isocitrate [extracellular space] <=> H+ [cytosol] + Isocitrate [cytosol]
   Genes: WP_059422371.1

Channel-type facilitator
1. Potassium transport out via proton antiport (Kt3r)
   Potassium [cytosol] + H+ [extracellular space] => H+ [cytosol] + Potassium [extracellular space]
   Genes: WP_059423034.1
2. Nitrite transport, extracellular (NARK)
   Nitrite [cytosol] => Nitrite [extracellular space]
   Genes: WP_059421438.1

Laminarine Metabolism
1. Laminaribiase (LMN2)
   H2O + Laminaribiose => 2 D-Glucose  (cytosol)
   Genes: WP_059420914.1 or WP_059424889.1
2. Laminarinase (extracellular) (LMNe)
   14 H2O + Laminarin (n=30 repeat units, beta -1,3 glc) => 15 Laminaribiose  (extracellular space)
   Genes: WP_059421584.1

Inositol phosphate metabolism
1. Myo Inositol 1 phosphate synthase (MI1PS), EC 5.5.1.4
   D-Glucose 6-phosphate => 1D-myo-Inositol 1-phosphate  (cytosol)
   Genes: WP_059414764.1 or WP_059415817.1

1 2 Propanediol Catabolism
1. Methylmalonate-semialdehyde dehydrogenase (propanol) (MMSAD2), EC 1.2.1.87
   Coenzyme A + Nicotinamide adenine dinucleotide + Propanal <=> H+ + Nicotinamide adenine dinucleotide - reduced + Propanoyl-CoA  (cytosol)
   Genes: WP_059421133.1

Inositol Metabolism
1. Methylmalonate-semialdehyde dehydrogenase (malonic semialdehyde) (MMSAD3), EC 1.2.1.27
   Coenzyme A + Malonate semialdehyde + Nicotinamide adenine dinucleotide => Acetyl-CoA + CO2 + Nicotinamide adenine dinucleotide - reduced  (cytosol)
   Genes: WP_059415752.1 or WP_059421133.1

Sugar Metabolism
1. MOTS
   Maltoheptaose => Maltooligosyltrehalose  (cytosol)
   Genes: WP_059418215.1
2. MOTH
   H2O + Maltooligosyltrehalose => Maltopentaose + Trehalose  (cytosol)
   Genes: WP_059418207.1

NAD Metabolism
1. Nicotinate-mononucleotide adenylyltransferase (NADS2), EC 6.3.5.1
   ATP + Deamino-NAD+ + L-Glutamine + H2O => AMP + L-Glutamate + H+ + Nicotinamide adenine dinucleotide + Diphosphate  (cytosol)
   Genes: WP_099054685.1
2. Nicotinamide ribonucleotide phosphohydrolase (NMNHYD), EC 3.1.3.5
   H2O + NMN => Phosphate + N Ribosylnicotinamide C11H15N2O5  (cytosol)

Nicotinate and nicotinamide metabolism
1. NAPRTase (NAPRT), EC 2.4.2.11
   H+ + Nicotinate + 5-Phospho-alpha-D-ribose 1-diphosphate => Nicotinate D-ribonucleotide + Diphosphate  (cytosol)
   Genes: WP_059421384.1

Other
1. Ammomnium proton dissociation (NH3c)
   H+ + Ammonia <=> Ammonium  (cytosol)
   Genes: none (spontaneous)

Biomass and maintenance functions
1. Nucleoside-triphosphatase (ATP) (NTP1), EC 3.6.4.9
   ATP + H2O => ADP + H+ + Phosphate  (cytosol)
   Genes: WP_059416544.1 or WP_059418893.1 or WP_059419415.1 or WP_059421771.1
2. ATP maintenance requirement (ATPM), EC 3.6.1.15, 3.6.1.3, 3.6.1.5
   ATP + H2O => ADP + H+ + Phosphate  (cytosol)
   Genes: none (spontaneous)

Nitrite metabolism
1. NTRARz
   Nitrate + Reduced thioredoxin => H2O + Nitrite + Oxidized thioredoxin  (cytosol)
   Genes: WP_059419783.1

Gluconeogenesis
1. Pyruvate dehydrogenase (lipoamide) (PDHa), EC 1.2.4.1
   H+ + Pyruvate + Lipoamide => CO2 + S-Acetyldihydrolipoamide  (cytosol)
   Genes: WP_059417094.1 and WP_059417095.1
2. Pyruvate dehydrogenase (dihydrolipoamide) reversible (PDHbr), EC 2.3.1.12
   Coenzyme A + S-Acetyldihydrolipoamide <=> Acetyl-CoA + Dihydrolipoamide  (cytosol)
   Genes: WP_059417093.1

Phenylalanine metabolism
1. Phenylacetyl-CoA oxygenase/reductase (PHACOAOR)
   H2 + O2 + Phenylacetyl-CoA => 1,2-Dihydroxy-1,2-dihydrophenylacetyl-CoA  (cytosol)
   Genes: WP_059423390.1 and WP_059423392.1 and WP_059423394.1 and WP_059423395.1 and WP_059423403.1

Respiration
1. Polyphosphate kinase (PPK2r)
   ATP + Diphosphate => ADP + Inorganic triphosphate  (cytosol)
   Genes: WP_059418196.1 or WP_099054632.1
2. Polyphosphate kinase (PPKr)
   ATP + Phosphate => ADP + Diphosphate  (cytosol)
   Genes: WP_059418196.1

CoA Biosynthesis
1. 4'-Phosphopantothenate:L-cysteine ligase (PPNCL3), EC 6.3.2.5
   D-4'-Phosphopantothenate + ATP + L-Cysteine => N-((R)-4-Phosphopantothenoyl)-L-cysteine + AMP + H+ + Diphosphate  (cytosol)
   Genes: WP_059416315.1

Vitamin B6 metabolism
1. Pyridoxine oxidase (PYDXNO), EC 1.4.3.5
   O2 + Pyridoxine => Hydrogen peroxide + Pyridoxal  (cytosol)
   Genes: WP_059417235.1

Pyridoxine Metabolism
1. Pyridoxal oxidase (PYDXO), EC 1.4.3.5
   2 Hydrogen peroxide + Pyridoxamine => 2 H2O + Ammonium + 0.5 O2 + Pyridoxal  (cytosol)
   Genes: WP_059417235.1

Raffinose Metabolism
1. Raffinose hydrolyzing enzyme (RAFH), EC 3.2.1.26
   H2O + Raffinose => D-Fructose + Melibiose  (cytosol)
   Genes: WP_059416615.1

Secondary transporters
1. D sorbitol transport in via proton symport (SBTt2)
   H+ [extracellular space] + D-Sorbitol [extracellular space] => H+ [cytosol] + D-Sorbitol [cytosol]

Cofactor Metabolism
1. SHCHF2
   Fe2+ + Sirohydrochlorin 2 => 2 H+ + Siroheme  (cytosol)
   Genes: WP_059423632.1

Glycogen and sucrose metabolism
1. Sucrose phosphate synthase (SPS), EC 2.4.1.14
   D-Fructose 6-phosphate + UDPglucose => H+ + Sucrose 6-phosphate + UDP  (cytosol)

Alanine, aspartate and glutamate metabolism
1. Serine-pyruvate aminotransferase (SPTc), EC 2.6.1.51
   Pyruvate + L-Serine <=> L-Alanine + Hydroxypyruvate  (cytosol)
   Genes: WP_059422328.1

Oxidoreduction of electron transfer metabolites
1. Succinyl-coA reductase (NADPH) (SSCOARy), EC 1.2.1.76
   H+ + Nicotinamide adenine dinucleotide phosphate - reduced + Succinyl-CoA <=> Coenzyme A + Nicotinamide adenine dinucleotide phosphate + Succinic semialdehyde  (cytosol)
   Genes: WP_059423380.1

Cofactor and Prosthetic Group Metabolism
1. Hydrogen peroxide reductase (thioredoxin) (THIORDXi), EC 1.11.1.16
   Hydrogen peroxide + Reduced thioredoxin => 2 H2O + Oxidized thioredoxin  (cytosol)
   Genes: WP_059424104.1 or (WP_030847066.1 and WP_059421362.1) or (WP_059414813.1 and WP_059421362.1)

Tryptophan metabolism
1. Tryptophan transaminase (TRPTA), EC 2.6.1.27
   2-Oxoglutarate + L-Tryptophan <=> L-Glutamate + Indolepyruvate  (cytosol)
   Genes: WP_059414103.1 or WP_059416087.1 or WP_059417517.1 or WP_059421782.1 or WP_059424463.1

Aminosugar metabolism
1. UDP-N-acetyl-D-glucosamine 2-epimerase (Hydrolysis) (UAG2EMA), EC 5.1.3.7
   H2O + UDP-N-acetyl-D-glucosamine => N-Acetyl-D-mannosamine + H+ + UDP  (cytosol)
   Genes: WP_059418015.1